Organism: Selaginella moellendorffii
Source: MapMan bin assignment (PLAZA 5.0)

Genes assigned to this bin (1):
- SMO356G0625

MapMan bin: Chromatin organisation > post-translational histone modification > histone lysine methylation > AOD group histone demethylase activities > lysine-specific demethylase (LDL3)
Identifier: 12.3.3.7.2
Parent bin: Chromatin organisation > post-translational histone modification > histone lysine methylation > AOD group histone demethylase activities
